L-lysine degradation via saccharopine pathway in Paracidovorax valerianellae

Class: Amino-acid degradation. Proteins placed by automatic annotation (unreviewed entries).

Sub-pathway: glutaryl-CoA from L-lysine
Step 6 of 6: dihydrolipoyllysine-residue succinyltransferase (EC 2.3.1.61). Genes: SAMN05192589_112120 (A0A1G7AAK4)
  N(6)-[(R)-dihydrolipoyl]-L-lysyl-[protein] + succinyl-CoA = N(6)-[(R)-S(8)-succinyldihydrolipoyl]-L-lysyl-[protein] + CoA [RHEA:15213]
